# Solute transport > carrier-mediated transport > APC superfamily > aromatic amino acid transporter (HAAAP)

Organism: Brassica rapa
Source: MapMan bin assignment (PLAZA 5.0)

Genes assigned to this bin (2):
- BraA02t05510Z
- BraA05t20167Z

Identifier: 24.2.3.8
Parent bin: Solute transport > carrier-mediated transport > APC superfamily
